Terpenoid backbone biosynthesis in Blochmannia floridanus
Subsystem of Path2Models BMID000000140346, a genome-scale metabolic model of Blochmannia floridanus. It holds 11 reactions and 11 genes.
The model assigns no subsystems; reactions are grouped by the KEGG pathway of their KEGG reaction, so a group may be only a fragment of its pathway. Arrows are two-way because the pipeline did not curate directions.

- H(+) + pyruvate + D-glyceraldehyde 3-phosphate <=> CO(2) + 1-deoxy-D-xylulose 5-phosphate(2-) in the intracellular. 1-Deoxy-D-xylulose-5-phosphate pyruvate-lyase (carboxylating) (EC 2.2.1.7), encoded by Bfl238 or MetaCyc_GHF7_238_MONOMER. KEGG R05636.
- H(+) + NADPH + 1-deoxy-D-xylulose 5-phosphate(2-) <=> 2-C-methyl-D-erythritol 4-phosphate(2-) + NADP(+) in the intracellular. 1-Deoxy-D-xylulose-5-phosphate isomeroreductase (EC 1.1.1.267), encoded by Bfl275 or MetaCyc_GHF7_275_MONOMER. KEGG R05688.
- H(+) + diphosphate(3-) + 4-CDP-2-C-methyl-D-erythritol(2-) <=> H(+) + 2-C-methyl-D-erythritol 4-phosphate(2-) + CTP(3-) in the intracellular. CTP: 2-C-Methyl-D-erythritol 4-phosphate cytidylyltransferase (EC 2.7.7.60), no gene assigned. KEGG R05633.
- H2O + NADP(+) + Isopentenyl diphosphate <=> H(+) + NADPH + 1-hydroxy-2-methyl-2-(E)-butenyl 4-diphosphate in the intracellular. isopentenyl-diphosphate:NAD(P)+ oxidoreductase (EC 1.17.1.2), encoded by MetaCyc_GHF7_380_MONOMER. KEGG R05884.
- Dimethylallyl diphosphate + H2O + NADP(+) <=> H(+) + NADPH + 1-hydroxy-2-methyl-2-(E)-butenyl 4-diphosphate in the intracellular. dimethyallyl diphosphate:NADP+ oxidoreductase (EC 1.17.1.2), encoded by MetaCyc_GHF7_380_MONOMER. KEGG R07219.
- H(+) + 2-C-methyl-D-erythritol 2,4-cyclic diphosphate(2-) + 2 reduced ferredoxin <=> 2 oxidized ferredoxin + H2O + 1-hydroxy-2-methyl-2-(E)-butenyl 4-diphosphate in the intracellular. (E)-4-hydroxy-3-methylbut-2-en-1-yl-diphosphate:oxidized ferredoxin oxidoreductase (hydrating) (EC 1.17.7.1), no gene assigned. KEGG R08689.
- H(+) + 4-CDP-2-C-methyl-D-erythritol 2-phosphate + ADP <=> 4-CDP-2-C-methyl-D-erythritol(2-) + ATP in the intracellular. ATP:4-(Cytidine 5'-diphospho)-2-C-methyl-D-erythritol 2-phosphotransferase (EC 2.7.1.148), encoded by Bfl347 or MetaCyc_GHF7_347_MONOMER. KEGG R05634.
- Dimethylallyl diphosphate <=> Isopentenyl diphosphate in the intracellular. Isopentenyl-diphosphate delta3-delta2-isomerase (EC 5.3.3.2), no gene assigned. KEGG R01123.
- Farnesyl diphosphate + 8 Isopentenyl diphosphate <=> 8 diphosphate(3-) + Undecaprenyl diphosphate in the intracellular. (2E,6E)-farnesyl-diphosphate:isopentenyl-diphosphate cistransferase (adding 8 isopentenyl units) (EC 2.5.1.31), encoded by Bfl276 or MetaCyc_GHF7_276_MONOMER. KEGG R06447.
- Farnesyl diphosphate + 5 Isopentenyl diphosphate <=> 5 diphosphate(3-) + all-trans-Octaprenyl diphosphate in the intracellular. (2E,6E)-farnesyl-diphosphate:isopentenyl-diphosphate farnesyltranstransferase (adding 5 isopentenyl units) (EC 2.5.1.90), encoded by Bfl092 or MetaCyc_GHF7_92_MONOMER. KEGG R09248.
- 4-CDP-2-C-methyl-D-erythritol 2-phosphate <=> 2-C-methyl-D-erythritol 2,4-cyclic diphosphate(2-) + CMP in the intracellular. 2-Phospho-4-(cytidine 5'-diphospho)-2-C-methyl-D-erythritol CMP-lyase (cyclizing) (EC 4.6.1.12), no gene assigned. KEGG R05637.

Genes: Bfl238, MetaCyc_GHF7_238_MONOMER, Bfl275, MetaCyc_GHF7_275_MONOMER, Bfl347, MetaCyc_GHF7_347_MONOMER, Bfl276, MetaCyc_GHF7_276_MONOMER, Bfl092, MetaCyc_GHF7_92_MONOMER, MetaCyc_GHF7_380_MONOMER